EMBL GEMs Nocardia cummidelens NBRC 100378: Folate Metabolism
Organism: Nocardia cummidelens NBRC 100378
17 reactions and 15 genes.
The model file names no subsystems; reactions are grouped by the subsystem or pathway that their identifiers have in BiGG, VMH, KEGG or MetaCyc, so a group may be only a fragment of its pathway.

- Glycolaldehyde + H2O + NAD+ => Glycolate + 2 H+ + NADH in the cytosol. Glycolaldehyde dehydrogenase (EC 1.2.1.21), encoded by OHS03_RS12635 or WP_063004195.1 or WP_063005751.1 or WP_063005982.1.
- ATP + 2 Amino 4 hydroxy 6 hydroxymethyl 7 8 dihydropteridine => AMP + H+ + 2 Amino 4 hydroxy 6 hydroxymethyl 7 8 dihydropteridine diphosphate in the cytosol. 2-amino-4-hydroxy-6-hydroxymethyldihydropteridine diphosphokinase, encoded by WP_063004575.1.
- 4-Aminobenzoate + 2 Amino 4 hydroxy 6 hydroxymethyl 7 8 dihydropteridine diphosphate => Dihydropteroate + Diphosphate in the cytosol. Dihydropteroate synthase (EC 2.5.1.15), encoded by WP_056815992.1 or WP_056819047.1.
- 7,8-Dihydrofolate + NADP+ <=> NADPH + Folate in the cytosol. Dihydrofolate reductase, no gene assigned.
- NADPH + Folate => 7,8-Dihydrofolate + NADP+ in the cytosol. Folate reductase (EC 1.5.1.3), encoded by WP_063003973.1.
- 5-Formyltetrahydrofolate + H+ => H2O + 5,10-Methenyltetrahydrofolate in the cytosol. Aminomethyltransferase (EC 2.1.2.10), encoded by WP_063005418.1.
- H2O + 5,10-Methenyltetrahydrofolate <=> 10-Formyltetrahydrofolate + H+ in the cytosol. Methenyltetrahydrofolate cyclohydrolase (EC 3.5.4.9), encoded by WP_063006407.1 or WP_082843764.1.
- 10-Formyltetrahydrofolate + H2O => Formate + H+ + 5,6,7,8-Tetrahydrofolate in the cytosol. Formyltetrahydrofolate deformylase (EC 3.5.1.10), encoded by WP_056814567.1.
- ATP + Formate + 5,6,7,8-Tetrahydrofolate => 10-Formyltetrahydrofolate + ADP + Phosphate in the cytosol. Formate-tetrahydrofolate ligase (EC 6.3.4.3), encoded by WP_063006407.1.
- Glycine + NAD+ + 5,6,7,8-Tetrahydrofolate => CO2 + 5,10-Methylenetetrahydrofolate + NADH + Ammonium in the cytosol. Glycine Cleavage System (EC 2.1.2.10), encoded by gcvH.
- 5,10-Methylenetetrahydrofolate + NADP+ <=> 5,10-Methenyltetrahydrofolate + NADPH in the cytosol. Methylenetetrahydrofolate dehydrogenase (NADP) (EC 1.5.1.5), encoded by WP_063006407.1.
- H2O + 5,10-Methenyltetrahydrofolate => 5-Formyltetrahydrofolate + H+ in the cytosol. Tetrahydrofolate aminomethyltransferase (EC 2.1.2.10), no gene assigned.
- 5-Formyltetrahydrofolate + ATP => ADP + 5,10-Methenyltetrahydrofolate + Phosphate in the cytosol. 5 formethyltetrahydrofolate cyclo ligase (EC 6.3.3.2), encoded by WP_063003955.1.
- 5,10-Methylenetetrahydrofolate + NAD+ => 5,10-Methenyltetrahydrofolate + NADH in the cytosol. Methylenetetrahydrofolate dehydrogenase  NAD (EC 1.5.1.15), encoded by WP_063006407.1.
- 2 H+ + 5,10-Methylenetetrahydrofolate + NADH => 5-Methyltetrahydrofolate + NAD+ in the cytosol. 5,10-methylenetetrahydrofolate reductase (NADH) (EC 1.5.1.20), encoded by WP_082844256.1.
- H+ + 5,10-Methylenetetrahydrofolate + NADH => 5-Methyltetrahydrofolate + NAD+ in the cytosol. 5,10-methylenetetrahydrofolate reductase (NADH) (EC 1.5.1.20), encoded by WP_082844256.1.
- 2 H+ + 5,10-Methylenetetrahydrofolate + NADPH => 5-Methyltetrahydrofolate + NADP+ in the cytosol. 5 10 methylenetetrahydrofolatereductase  NADPH (EC 1.5.1.20), encoded by WP_082844256.1.